Organism: Erigeron canadensis
Source: MapMan bin assignment (PLAZA 5.0)

Genes assigned to this bin (4):
ECA240G0561, ECA248G1832, ECA234G2999, ECA233G5416

MapMan bin: Phytohormone action > ethylene > perception and signal transduction > EIN3-substrate-adaptor of SCF ubiquitin protein ligase complex (EBF)
Identifier: 11.5.2.9
Parent bin: Phytohormone action > ethylene > perception and signal transduction
